# Arid1b
Organism: Mus musculus (translated from human by orthology)
Identifier: A0A338P6U8

Regulation collected from pathway and interaction resources:
- Atr acts on Arid1b [SPIKE; PMID 18077418]
- Hif1a (Hypoxia-inducible factor 1-alpha) regulates transcription of Arid1b [HTRIdb, PAZAR, ReMap, DoRothEA confidence B; PMID 19828020, 21447827]
- Ar (Androgen receptor) regulates transcription of Arid1b [HOCOMOCO, HTRIdb, ReMap, DoRothEA confidence C; PMID 20610535]
- Foxp3 (Forkhead box protein P3) regulates transcription of Arid1b [HTRIdb; PMID 20554955]
- Binding partners, no direction known: Smad9 [HPRD, SPIKE; PMID 15231748]; Smarca2 [HINT, HPRD, IntAct, SPIKE; PMID 12200431, 36950384, 17145710]; Smarca4 [HINT, HPRD, IntAct, Lit-BM-17, SPIKE; PMID 11988099, 12200431, 35271311, 36950384, 15170388, 20086098, 21118156, 17145710]